Glyoxylate and dicarboxylate metabolism in Turneriella parva DSM 21527
Subsystem of EMBL GEMs Turneriella parva DSM 21527, a genome-scale metabolic model of Turneriella parva DSM 21527. It holds 3 reactions and 3 genes.
The model file names no subsystems; reactions are grouped by the subsystem or pathway that their identifiers have in BiGG, VMH, KEGG or MetaCyc, so a group may be only a fragment of its pathway.

1. Glycolate oxidase, EC 1.1.3.15
   Glycolate + O2 → Glyoxylate + Hydrogen peroxide  (cytosol)
   Genes: WP_014801555.1

2. Glyoxylate oxidase
   Glyoxylate + H2O + Nicotinamide adenine dinucleotide → 2 H+ + Nicotinamide adenine dinucleotide - reduced + Oxalate  (cytosol)
   Genes: WP_014801684.1 or WP_014804069.1

3. Serine-glyoxilate aminotransferase, EC 2.6.1.45
   Glyoxylate + L-Serine ⇌ Glycine + Hydroxypyruvate  (cytosol)

Genes: WP_014801684.1, WP_014804069.1, WP_014801555.1